Organism: Cuculus canorus. Proteins placed by automatic annotation (unreviewed entries).

Member: prostaglandin-E synthase (EC 5.3.99.3). Genes: N303_06092 (A0A091GKC7)
  prostaglandin H2 = prostaglandin E2 [RHEA:12893]
  prostaglandin H2 = (12S)-hydroxy-(5Z,8E,10E)-heptadecatrienoate + malonaldehyde [RHEA:48644]
Member. Genes: N303_02407 (A0A091GDT9), N303_06233 (A0A091H8I7)
  (9Z,12Z)-octadecadienoate + AH2 + O2 = (9S)-hydroxy-(10E,12Z)-octadecadienoate + A + H2O [RHEA:75459]
  (9Z,12Z)-octadecadienoate + AH2 + O2 = (13S)-hydroxy-(9Z,11E)-octadecadienoate + A + H2O [RHEA:75451]
  (9Z,12Z)-octadecadienoate + AH2 + O2 = (13R)-hydroxy-(9Z,11E)-octadecadienoate + A + H2O [RHEA:75455]
  (9Z,12Z)-octadecadienoate + AH2 + O2 = (9R)-hydroxy-(10E,12Z)-octadecadienoate + A + H2O [RHEA:75447]

Pathway: prostaglandin biosynthesis (lipid metabolism) in Cuculus canorus.
